One subsystem of EMBL GEMs Pseudodonghicola xiamenensis DSM 18339, a genome-scale metabolic model of Pseudodonghicola xiamenensis DSM 18339: 20 reactions and 27 genes.
The model file names no subsystems; reactions are grouped by the subsystem or pathway that their identifiers have in BiGG, VMH, KEGG or MetaCyc, so a group may be only a fragment of its pathway.

1. 3-deoxy-D-arabino-heptulosonate 7-phosphate synthetase, EC 2.5.1.54
   D-Erythrose 4-phosphate + H2O + Phosphoenolpyruvate → 2-Dehydro-3-deoxy-D-arabino-heptonate 7-phosphate + Phosphate  (cytosol)
   Genes: WP_028092261.1 or WP_028093649.1

2. 3-dehydroquinate synthase, EC 4.2.3.4
   2-Dehydro-3-deoxy-D-arabino-heptonate 7-phosphate → 3-Dehydroquinate + Phosphate  (cytosol)
   Genes: WP_028092117.1

3. 3-dehydroquinate dehydratase, irreversible, EC 4.2.1.10
   3-Dehydroquinate → 3-Dehydroshikimate + H2O  (cytosol)
   Genes: WP_028092362.1

4. Shikimate dehydrogenase, EC 1.1.1.282
   3-Dehydroshikimate + H+ + Nicotinamide adenine dinucleotide phosphate - reduced ⇌ Nicotinamide adenine dinucleotide phosphate + Shikimate  (cytosol)
   Genes: WP_028092759.1

5. Shikimate kinase, EC 2.7.1.71
   ATP + Shikimate → ADP + H+ + Shikimate 5-phosphate  (cytosol)
   Genes: WP_028092116.1

6. 3-phosphoshikimate 1-carboxyvinyltransferase, EC 2.5.1.19
   Phosphoenolpyruvate + Shikimate 5-phosphate ⇌ 5-O-(1-Carboxyvinyl)-3-phosphoshikimate + Phosphate  (cytosol)
   Genes: WP_028093850.1

7. Chorismate synthase, EC 4.2.3.5
   5-O-(1-Carboxyvinyl)-3-phosphoshikimate → Chorismate + Phosphate  (cytosol)
   Genes: WP_028093473.1

8. Anthranilate synthase, EC 4.1.3.27
   Chorismate + L-Glutamine → Anthranilate + L-Glutamate + H+ + Pyruvate  (cytosol)
   Genes: WP_028093104.1 and WP_028093115.1

9. Anthranilate phosphoribosyltransferase, EC 2.4.2.18
   Anthranilate + 5-Phospho-alpha-D-ribose 1-diphosphate → Diphosphate + N-(5-Phospho-D-ribosyl)anthranilate  (cytosol)
   Genes: WP_028093103.1

10. Phosphoribosylanthranilate isomerase (irreversible), EC 5.3.1.24
   N-(5-Phospho-D-ribosyl)anthranilate → 1-(2-Carboxyphenylamino)-1-deoxy-D-ribulose 5-phosphate  (cytosol)
   Genes: WP_051312402.1

11. Indole-3-glycerol-phosphate synthase, EC 4.1.1.48
   1-(2-Carboxyphenylamino)-1-deoxy-D-ribulose 5-phosphate + H+ → C'-(3-Indolyl)-glycerol 3-phosphate + CO2 + H2O  (cytosol)
   Genes: WP_028093101.1

12. Tryptophan synthase (indoleglycerol phosphate), EC 4.2.1.20
   C'-(3-Indolyl)-glycerol 3-phosphate + L-Serine → Glyceraldehyde 3-phosphate + H2O + L-Tryptophan  (cytosol)
   Genes: WP_028093858.1 and WP_028093866.1

13. Tryptophan synthase (indoleglycerol phosphate), EC 4.2.1.20
   C'-(3-Indolyl)-glycerol 3-phosphate → Glyceraldehyde 3-phosphate + Indole  (cytosol)
   Genes: WP_028093866.1

14. Tryptophan synthase (indole), EC 4.2.1.20
   Indole + L-Serine → H2O + L-Tryptophan  (cytosol)
   Genes: WP_028093858.1

15. Phenylalanine transaminase, EC 2.6.1.9
   2-Oxoglutarate + L-Phenylalanine ⇌ L-Glutamate + Phenylpyruvate  (cytosol)
   Genes: WP_028092163.1 or WP_028092444.1 or WP_028092485.1 or WP_028092686.1 or WP_028092829.1 or WP_028093117.1 or WP_028093241.1 or WP_028094719.1 or WP_051312574.1

16. Tyrosine transaminase, EC 2.6.1.1, 2.6.1.5, 2.6.1.57
   2-Oxoglutarate + L-Tyrosine ⇌ 3-(4-Hydroxyphenyl)pyruvate + L-Glutamate  (cytosol)
   Genes: WP_028092444.1 or WP_028092485.1 or WP_028092686.1 or WP_028093117.1 or WP_028094719.1 or WP_051312574.1

17. Indolepyruvate ferredoxin oxidoreductase (phenylpyvurate)
   Coenzyme A + Phenylpyruvate + Ferredoxin (oxidized form 4:2) ⇌ CO2 + H+ + Phenylacetyl-CoA + Ferredoxin (reduced form 4:2)  (cytosol)

18. Chorismate mutase, EC 5.4.99.5
   Chorismate → Prephenate  (cytosol)
   Genes: WP_028093326.1 or WP_084436975.1

19. Prephenate dehydrogenase, EC 1.3.1.12
   Nicotinamide adenine dinucleotide + Prephenate → 3-(4-Hydroxyphenyl)pyruvate + CO2 + Nicotinamide adenine dinucleotide - reduced  (cytosol)
   Genes: WP_028093850.1 or WP_028095673.1 or WP_084436975.1

20. Prephenate dehydratase, EC 4.2.1.91
   H+ + Prephenate → CO2 + H2O + Phenylpyruvate  (cytosol)
   Genes: WP_028093326.1

Genes: WP_028093103.1, WP_028093104.1, WP_028093115.1, WP_028093326.1, WP_084436975.1, WP_028093473.1, WP_028092261.1, WP_028093649.1, WP_028092117.1, WP_028092362.1, WP_028093101.1, WP_028092163.1, WP_028092444.1, WP_028092485.1, WP_028092686.1, WP_028092829.1, WP_028093117.1, WP_028093241.1, WP_028094719.1, WP_051312574.1, WP_028093850.1, WP_028095673.1, WP_051312402.1, WP_028092759.1, WP_028092116.1, WP_028093858.1, WP_028093866.1

Subsystem: Tyrosine, Tryptophan, and Phenylalanine Metabolism